Alanine, aspartate and glutamate metabolism - Phormidium sp. PBR-2020
KEGG pathway phor00250
Organism: Phormidium sp. PBR-2020 (Prokaryotes > Bacteria > Cyanobacteriota > Phormidium)
Projected from a reference pathway through KEGG orthologs, so not all of it need apply to this organism.
Class: Metabolism > Amino acid metabolism

[Reactions]
* Succinate semialdehyde => Succinate. Succinate semialdehyde + NAD+ + H2O <=> Succinate + NADH + H+ (R00713, EC 1.2.1.16). Catalysed by succinate-semialdehyde dehydrogenase / glutarate-semialdehyde dehydrogenase: JWS08_07835.
* Succinate semialdehyde => Succinate. Succinate semialdehyde + NADP+ + H2O <=> Succinate + NADPH + H+ (R00714, EC 1.2.1.16, 1.2.1.79). Catalysed by succinate-semialdehyde dehydrogenase / glutarate-semialdehyde dehydrogenase: JWS08_07835.
* L-Glutamate <=> Ammonia + 2-Oxoglutarate. L-Glutamate + NADP+ + H2O <=> 2-Oxoglutarate + Ammonia + NADPH + H+ (R00248, EC 1.4.1.13, 1.4.1.4). Catalysed by glutamate dehydrogenase (NADP+): JWS08_00230; glutamate synthase (NADPH) small chain: JWS08_08245.
* L-Glutamine + 2-Oxoglutarate => L-Glutamate. 2 L-Glutamate + NADP+ <=> L-Glutamine + 2-Oxoglutarate + NADPH + H+ (R00114, EC 1.4.1.13). Catalysed by glutamate synthase (NADPH) small chain: JWS08_08245.
* L-Glutamate => L-Glutamine. ATP + L-Glutamate + Ammonia <=> ADP + Orthophosphate + L-Glutamine (R00253, EC 6.3.1.2). Catalysed by glutamine synthetase: glnA (JWS08_05450).
* L-Glutamine => Ammonia + L-Glutamate. L-Glutamine + H2O <=> L-Glutamate + Ammonia (R00256, EC 3.5.1.2, 6.3.5.5). Catalysed by carbamoyl-phosphate synthase large subunit: carB (JWS08_20495); carbamoyl-phosphate synthase small subunit: carA (JWS08_12745); phosphoribosylformylglycinamidine synthase subunit PurQ / glutaminase: purQ (JWS08_13380).
* L-Glutamine => Carbamoyl phosphate. 2 ATP + L-Glutamine + HCO3- + H2O <=> 2 ADP + Orthophosphate + L-Glutamate + Carbamoyl phosphate (R00575, EC 6.3.5.5). Catalysed by carbamoyl-phosphate synthase large subunit: carB; carbamoyl-phosphate synthase small subunit: carA.
* L-Glutamine => D-Glucosamine 6-phosphate. L-Glutamine + D-Fructose 6-phosphate <=> L-Glutamate + D-Glucosamine 6-phosphate (R00768, EC 2.6.1.16). Catalysed by glutamine---fructose-6-phosphate transaminase (isomerizing): glmS (JWS08_15805).
* L-Glutamine => 5-Phosphoribosylamine. 5-Phosphoribosylamine + Diphosphate + L-Glutamate <=> L-Glutamine + 5-Phospho-alpha-D-ribose 1-diphosphate + H2O (R01072, EC 2.4.2.14). Catalysed by amidophosphoribosyltransferase: JWS08_08110.
* (S)-1-Pyrroline-5-carboxylate <=> L-Glutamate. (S)-1-Pyrroline-5-carboxylate + NAD+ + 2 H2O <=> L-Glutamate + NADH + H+ (R00707, EC 1.2.1.88). Catalysed by RHH-type transcriptional regulator, proline utilization regulon repressor / proline dehydrogenase / delta 1-pyrroline-5-carboxylate dehydrogenase: pruA (JWS08_05180).
* (S)-1-Pyrroline-5-carboxylate <=> L-Glutamate. (S)-1-Pyrroline-5-carboxylate + NADP+ + 2 H2O <=> L-Glutamate + NADPH + H+ (R00708, EC 1.2.1.88). Catalysed by RHH-type transcriptional regulator, proline utilization regulon repressor / proline dehydrogenase / delta 1-pyrroline-5-carboxylate dehydrogenase: pruA.
* Pyruvate => L-Alanine. L-Alanine + NAD+ + H2O <=> Pyruvate + Ammonia + NADH + H+ (R00396, EC 1.4.1.1). Catalysed by alanine dehydrogenase: ald (JWS08_07905).
* L-Aspartate <=> Oxaloacetate. L-Aspartate + 2-Oxoglutarate <=> Oxaloacetate + L-Glutamate (R00355, EC 2.6.1.1). Catalysed by aspartate aminotransferase: JWS08_03920.
* L-Aspartate => Oxaloacetate. L-Aspartate + H2O + Oxygen <=> Oxaloacetate + Ammonia + Hydrogen peroxide (R00357, EC 1.4.3.16). Catalysed by L-aspartate oxidase: nadB (JWS08_21365).
* L-Asparagine => L-Aspartate. L-Asparagine + H2O <=> L-Aspartate + Ammonia (R00485, EC 3.5.1.1). Catalysed by L-asparaginase: JWS08_00610; L-asparaginase / beta-aspartyl-peptidase: JWS08_21030.
* L-Aspartate => N6-(1,2-Dicarboxyethyl)-AMP. GTP + IMP + L-Aspartate <=> GDP + Orthophosphate + N6-(1,2-Dicarboxyethyl)-AMP (R01135, EC 6.3.4.4). Catalysed by adenylosuccinate synthase: JWS08_11300.
* N6-(1,2-Dicarboxyethyl)-AMP => Fumarate. N6-(1,2-Dicarboxyethyl)-AMP <=> Fumarate + AMP (R01083, EC 4.3.2.2). Catalysed by adenylosuccinate lyase: JWS08_16140.
* L-Aspartate => N-Carbamoyl-L-aspartate. Carbamoyl phosphate + L-Aspartate <=> Orthophosphate + N-Carbamoyl-L-aspartate (R01397, EC 2.1.3.2). Catalysed by aspartate carbamoyltransferase catalytic subunit: JWS08_21450.
* L-Aspartate => N-(L-Arginino)succinate. ATP + L-Citrulline + L-Aspartate <=> AMP + Diphosphate + N-(L-Arginino)succinate (R01954, EC 6.3.4.5). Catalysed by argininosuccinate synthase: JWS08_09370.
* N-(L-Arginino)succinate => Fumarate. N-(L-Arginino)succinate <=> Fumarate + L-Arginine (R01086, EC 4.3.2.1). Catalysed by argininosuccinate lyase: argH (JWS08_14600).
